Target: Neu1
Organism: Mus musculus (translated from human by orthology)
Evidence: text mining, prediction, high-throughput screens or automatic expansion of pathway diagrams; not curated as such by hand
Identifier: O35657
Protein name: Sialidase-1

Text-mined or predicted regulation:
Insr (Insulin receptor) acts on Neu1 [NetworKIN; PMID 17570479]
Prkacb (cAMP-dependent protein kinase catalytic subunit beta) acts on Neu1 [NetworKIN; PMID 17570479]
Transcription factors without a cited paper, each regulates transcription of Neu1: Cebpa, Egr1, Ets1, Hnf4a, Znf263 [PAZAR, DoRothEA confidence D]; Fos [JASPAR, PAZAR, DoRothEA confidence C]; Fosl1, Jun, Sin3a, Usf1 [ENCODE-proximal]; Srebf1 [ENCODE-proximal, ReMap, DoRothEA confidence D]